Non-homologous end-joining - Burkholderia cenocepacia H111
KEGG pathway bceo03450
Organism: Burkholderia cenocepacia H111 (Prokaryotes > Bacteria > Betaproteobacteria > Burkholderia)
Derived from the reference map by orthology, which does not show that the pathway is active here.
Class: Genetic Information Processing > Replication and repair

Nonhomologous end joining (NHEJ) eliminates DNA double-strand breaks (DSBs) by direct ligation. NHEJ involves binding of the KU heterodimer to double-stranded DNA ends, recruitment of DNA-PKcs (MRX complex in yeast), processing of ends, and recruitment of the DNA ligase IV (LIG4)-XRCC4 complex, which brings about ligation. A recent study shows that bacteria accomplish NHEJ using just two proteins (Ku and DNA ligase), whereas eukaryotes require many factors. NHEJ repairs DSBs at all stages of the cell cycle, bringing about the ligation of two DNA DSBs without the need for sequence homology, and so is error-prone.

Genes
- I35_7582: Ku domain protein [K10979]
- I35_7581: ATP-dependent DNA ligase clustered with Ku protein, LigD [K01971; EC 6.5.1.1]
